A KEGG organism pathway
Organism: Myotis davidii (David's myotis) (Eukaryotes > Animals > Mammals > Chiroptera)
Projected from a reference pathway through KEGG orthologs, so not all of it need apply to this organism.

Interactions and regulation (reference wiring, genes placed by orthology):
Key: -> activation, -| inhibition, => induced expression, =| repressed expression, --- binding, -+- dissociation, ..> indirect effect, -/- lost interaction, ... state change.
SP1/102753263 [SP1] --- ZBTB17
LYL1 --- TCF3
SPI1 => CD14; 102764315 [FCGR1A]
RXRA/RXRB/RXRG --- PPARG
SIN3A --- NCOR1
NFKBIZ --- NFKB1/RELA

Genes:
HPGD (102760950): hydroxyprostaglandin dehydrogenase 15-(NAD) [K00069; EC 1.1.1.141]
FUT8 (102774852): glycoprotein 6-alpha-L-fucosyltransferase [K00717; EC 2.4.1.68]
ELANE (102756029): leukocyte elastase [K01327; EC 3.4.21.37]
PLAT (102775541): plasminogen activator, tissue type [K01343; EC 3.4.21.68]
PLAU (102757224): plasminogen activator, urokinase [K01348; EC 3.4.21.73]
102759056: granzyme B [K01353; EC 3.4.21.79]
102769778: granzyme B [K01353; EC 3.4.21.79]
GZMH (102773232): granzyme H [K01353; EC 3.4.21.79]
MMP3 (102770528): matrix metalloproteinase-3 (stromelysin 1, progelatinase) [K01394; EC 3.4.24.17]
MMP9 (102765342): matrix metalloproteinase-9 (gelatinase B) [K01403; EC 3.4.24.35]
WNT16 (102773494): Wnt family member 16 [K01558]
BAX (102761803): BCL2 associated X, apoptosis regulator [K02159]
CDK9 (102755858): cyclin dependent kinase 9 [K02211; EC 2.7.11.22, 2.7.11.23]
NFKB1 (102770715): nuclear factor kappa B subunit 1 [K02580]
NGFR (102774816): nerve growth factor receptor [K02583]
PER2 (102759182): period circadian clock 2 [K02633]
CD40 (102764122): CD40 molecule [K03160]
TRAF1 (102773676): TNF receptor-associated factor 1 [K03172]
NTRK1 (102765751): neurotrophic receptor tyrosine kinase 1 [K03176; EC 2.7.10.1]
ETV7 (102757404): ETS variant 7 [K03211]
ETV6 (102770167): ETS variant 6 [K03211]
POLK (102767828): DNA polymerase kappa [K03511; EC 2.7.7.7]
PDGFA (102762551): platelet derived growth factor subunit A [K04359]
ELK4 (102755135): ELK4, ETS transcription factor [K04376]
MYC (102758544): v-myc avian myelocytomatosis viral oncogene homolog [K04377]
IL1R2 (102774276): interleukin 1 receptor type 2 [K04387]
TGFBR2 (102767756): transforming growth factor beta receptor 2 [K04388; EC 2.7.11.30]
CD14 (102773178): CD14 molecule [K04391]
GADD45B (102751752): growth arrest and DNA damage inducible beta [K04402]
GADD45A (102752386): growth arrest and DNA damage inducible alpha [K04402]
GADD45G (102771581): growth arrest and DNA damage inducible gamma [K04402]
TP53 (102759012): tumor protein p53 [K04451]
DDIT3 (102764039): DNA damage inducible transcript 3 [K04452]
MAX (102775328): MYC associated factor X [K04453]
MEF2C (102763270): myocyte enhancer factor 2C [K04454]
BCL2L1 (102753986): BCL2 like 1 [K04570]
NCOR1 (102765108): nuclear receptor corepressor 1 [K04650]
SMAD1 (102762872): SMAD family member 1 [K04676]
SP1 (102752526): Sp1 transcription factor [K04684]
102753263: transcription factor Sp1-like [K04684]
ATM (102764679): ATM serine/threonine kinase [K04728; EC 2.7.11.1]
RELA (102770704): RELA proto-oncogene, NF-kB subunit [K04735]
IL2RB (102768408): interleukin 2 receptor subunit beta [K05069]
IGF1R (102770795): insulin like growth factor 1 receptor [K05087; EC 2.7.10.1]
CSF1R (102763897): colony stimulating factor 1 receptor [K05090; EC 2.7.10.1]
FLT3 (102760103): fms related tyrosine kinase 3 [K05092; EC 2.7.10.1]
102755891: vascular endothelial growth factor receptor kdr-like [K05096; EC 2.7.10.1]
FLT1 (102760394): fms related tyrosine kinase 1 [K05096; EC 2.7.10.1]
102753524: hepatocyte growth factor receptor [K05099; EC 2.7.10.1]
GRIA3 (102754500): glutamate ionotropic receptor AMPA type subunit 3 [K05199]
IL6 (102760336): interleukin 6 [K05405]
CD86 (102769844): CD86 antigen [K05413]
CSF2 (102768422): colony stimulating factor 2 [K05427]
IGF1 (102752580): insulin like growth factor 1 [K05459]
PTK2 (102754742): protein tyrosine kinase 2 [K05725; EC 2.7.10.2]
PTCRA (102762882): pre T-cell antigen receptor alpha [K06056]
HDAC1 (102764610): histone deacetylase 1 [K06067; EC 3.5.1.98]
HDAC2 (102773716): histone deacetylase 2 [K06067; EC 3.5.1.98]
102764315: high affinity immunoglobulin gamma Fc receptor I-like [K06498]
PROM1 (102760114): prominin 1 [K06532]
TSPAN7 (102765216): tetraspanin-7 [K06571]
ITGB7 (102754396): integrin subunit beta 7 [K06590]
CDKN2C (102756495): cyclin dependent kinase inhibitor 2C [K06622]
CDKN1B (102767192): cyclin dependent kinase inhibitor 1B [K06624]
CDKN1A (102773038): cyclin dependent kinase inhibitor 1A [K06625]
CCNA1 (102752341): cyclin A1 [K06627]
CCNA2 (102758841): cyclin A2 [K06627]
MDM2 (102771162): MDM2 proto-oncogene [K06643; EC 2.3.2.27]
102754308: putative V-set and immunoglobulin domain-containing-like protein IGHV4OR15-8 [K06856]
107181583: putative V-set and immunoglobulin domain-containing-like protein IGHV4OR15-8 [K06856]
107182802: putative V-set and immunoglobulin domain-containing-like protein IGHV4OR15-8 [K06856]
FOXO1 (102766094): forkhead box O1 [K07201]
HHEX (102758222): hematopoietically expressed homeobox [K08024]
RUNX1 (102768477): runt related transcription factor 1 [K08367]
RXRA (102762226): retinoid X receptor alpha [K08524]
RXRB (102766946): retinoid X receptor beta [K08525]
RXRG (102765652): retinoid X receptor gamma [K08526]
RARA (102755605): retinoic acid receptor alpha [K08527]
PPARG (102771129): peroxisome proliferator activated receptor gamma [K08530]
NR4A3 (102764614): nuclear receptor subfamily 4 group A member 3 [K08559]
CDK14 (102762621): cyclin dependent kinase 14 [K08821; EC 2.7.11.22]
BMP2K (102755444): BMP2 inducible kinase [K08854; EC 2.7.11.1]
MAF (102775187): MAF bZIP transcription factor [K09035]
ATF1 (102772738): activating transcription factor 1 [K09053]
TCF3 (102771545): transcription factor 3 [K09063]
TFE3 (102767749): transcription factor binding to IGHM enhancer 3 [K09105]
MYCN (102762085): v-myc avian myelocytomatosis viral oncogene neuroblastoma derived homolog [K09109]
WT1 (102765339): Wilms tumor 1 [K09234]
REL (102766049): REL proto-oncogene, NF-kB subunit [K09254]
RUNX2 (102766309): runt related transcription factor 2 [K09278]
PAX8 (102763999): paired box 8 [K09293]
ZEB1 (102775024): zinc finger E-box binding homeobox 1 [K09299]
TLX1 (102764411): T-cell leukemia homeobox 1 [K09340]
PBX1 (102766693): PBX homeobox 1 [K09355]
PAX3 (102771243): paired box 3 [K09381]
PAX7 (102773830): paired box 7 [K09381]
107181378: paired box protein Pax-3-like [K09381]
ETV1 (102767758): ETS variant 1 [K09431]
FEV (102758373): FEV, ETS transcription factor [K09435]
ERG (102768964): ERG, ETS transcription factor [K09435]
FLI1 (102759256): Fli-1 proto-oncogene, ETS transcription factor [K09436]
SPI1 (102756793): Spi-1 proto-oncogene [K09438]
MITF (102774418): melanogenesis associated transcription factor [K09455]
TMPRSS2 (102759817): transmembrane protease serine 2 [K09633; EC 3.4.21.122]
CXCL8 (102761051): C-X-C motif chemokine ligand 8 [K10030]
CEBPE (102754309): CCAAT/enhancer binding protein epsilon [K10051]
RUNX1T1 (102756572): CBFA2/RNUX1 translocation partner 1 [K10053]
PML (102775373): promyelocytic leukemia [K10054; EC 2.3.2.-]
ZBTB16 (102769015): zinc finger and BTB domain containing 16 [K10055]
JUP (102761847): junction plakoglobin [K10056]
IGFBP3 (102760273): insulin like growth factor binding protein 3 [K10138]
DDB2 (102756511): damage specific DNA binding protein 2 [K10140]
CCND2 (102755701): cyclin D2 [K10151]
ZBTB17 (102758384): zinc finger and BTB domain containing 17 [K10500]
107184444: T cell receptor alpha chain V region [K10784]
102759035: T-cell receptor beta chain V region [K10785]
MPO (102756726): myeloperoxidase [K10789; EC 1.11.2.2]
102761580: histone H3.1 [K11253]
102763778: histone H3.1 [K11253]
102764311: histone H3.3 [K11253]
102769025: histone H3, embryonic [K11253]
NSD2 (102775482): [histone H3]-lysine36 N-dimethyltransferase NSD2 [K11424; EC 2.1.1.357]
DOT1L (102773641): [histone H3]-lysine79 N-trimethyltransferase [K11427; EC 2.1.1.360]
KDM6A (102756321): lysine-specific demethylase 6A [K11447; EC 1.14.11.68]
UTY (102767919): lysine-specific demethylase 6A [K11447; EC 1.14.11.68]
JMJD1C (102764905): jumonji domain-containing protein 1C [K11449; EC 1.14.11.-]
BMI1 (102771048): polycomb group RING finger protein 4 [K11459]
SIN3A (102768870): SIN3 transcription regulator family member A [K11644]
DDX5 (102770447): ATP-dependent RNA helicase DDX5/DBP2 [K12823; EC 5.6.2.7]
FUS (102754952): FUS RNA binding protein [K13098]
PRCC (102753278): proline-rich protein PRCC [K13105]
102754178: RNA-binding protein EWS [K13209]
EWSR1 (102765499): RNA-binding protein EWS [K13209]
BAK1 (102764949): BCL2 antagonist/killer 1 [K14021]
NFKBIZ (102758407): NFKB inhibitor zeta [K14242]
TAF15 (102766787): transcription initiation factor TFIID subunit 15 [K14651]
MEN1 (102752874): menin [K14970]
AFF1 (102769006): AF4/FMR2 family member 1 [K15184]
MLLT3 (102762069): YEATS domain-containing protein 1/3 [K15187]
MLLT1 (102770775): YEATS domain-containing protein 1/3 [K15187]
CCNT2 (102760365): cyclin T [K15188]
CCNT1 (102767544): cyclin T [K15188]
SLC45A3 (102754851): solute carrier family 45 member 3 [K15379]
ETV4 (102772268): ETS variant 4 [K15592]
ETV5 (102770328): ETS variant 5 [K15593]
LYL1 (102758942): LYL1, basic helix-loop-helix family member [K15604]
KLF3 (102758073): Kruppel like factor 3 [K15605]
PBX3 (102762832): PBX homeobox 3 [K15610]
LMO2 (102770730): rhombotin-2 [K15612]
MEIS1 (102751967): Meis homeobox 1 [K15613]
SIX1 (102753319): SIX homeobox 1 [K15614]
SIX4 (102774207): SIX homeobox 4 [K15615]
EYA1 (102758668): EYA transcriptional coactivator and phosphatase 1 [K15616; EC 3.1.3.48]
LDB1 (102770240): LIM domain-binding protein 1 [K15617]
BCL6 (102756398): B-cell CLL/lymphoma 6 [K15618]
SPINT1 (102757690): Kunitz-type protease inhibitor 1 [K15619]
BAIAP3 (102766919): BAI1-associated protein 3 [K15621]
MLF1 (102754665): myeloid leukemia factor 1 [K15622]
SS18 (102766923): protein SSXT [K15623]
SS18L1 (102767610): protein SSXT [K15623]
NUPR1 (102761461): nuclear protein 1, transcriptional regulator [K15626]
BIRC2 (102771967): baculoviral IAP repeat containing 2 [K16060]
BIRC3 (102772449): baculoviral IAP repeat containing 3 [K16060]
HOXA10 (102770851): homeobox A10 [K17443]
ID2 (102759200): inhibitor of DNA binding 2, HLH protein [K17693]
DUSP6 (102757190): dual specificity phosphatase 6 [K21946; EC 3.1.3.16, 3.1.3.48]
HOXA9 (102771422): homeobox A9 [K21950]
HOXA11 (102753297): homeobox A11 [K21951]
BCL11B (107183558): B-cell CLL/lymphoma 11B [K22046]

The pathway described above: Transcriptional misregulation in cancer - Myotis davidii (David's myotis)
KEGG pathway myd05202
Class: Human Diseases > Cancer: overview
